Transferases: transferring nitrogenous groups (EC 2.6) in the metabolic network bigg_iAM_Pf480 of Plasmodium falciparum (isolate 3D7)

- Ornithine transaminase (ORNTA): L-glutamate 5-semialdehyde + L-glutamate <=> 2-oxoglutarate + L-ornithine [cytoplasm]. Genes: OAT. EC 2.6.1.13
- Phenylalanine transaminase (PHETA1): 2-oxoglutarate + L-phenylalanine <=> 3-phenylpyruvate + L-glutamate [cytoplasm]. Genes: AspAT. EC 2.6.1.1
- 2-keto-4-methylthiobutyrate transamination (UNK4): L-tyrosine + 4-methylsulfanyl-2-oxobutanoate => 3-(4-hydroxyphenyl)pyruvate + L-methionine [cytoplasm]. Genes: AspAT. EC 2.6.1.5
- 2-keto-4-methylthiobutyrate transamination (UNK5_1): 4-methylsulfanyl-2-oxobutanoate + L-phenylalanine => 3-phenylpyruvate + L-methionine [cytoplasm]. Genes: AspAT. EC 2.6.1.15, 2.6.1.28
- 3-sulfino-alanine transaminase (irreversible) (3SALATAi): 3-sulfino-L-alanine + 2-oxoglutarate <=> 3-sulfinopyruvate + L-glutamate [cytoplasm]. Genes: AspAT. EC 2.6.1.1
- Tyrosine transaminase (TYRTA): 2-oxoglutarate + L-tyrosine <=> 3-(4-hydroxyphenyl)pyruvate + L-glutamate [cytoplasm]. Genes: AspAT. EC 2.6.1.1
- Glutamine-fructose-6-phosphate transaminase (GF6PTA): beta-D-fructose 6-phosphate + L-glutamine => alpha-D-glucosamine 6-phosphate + L-glutamate [cytoplasm]. Genes: GFPT. EC 2.6.1.16
- Tryptophan transaminase (TRPTA): L-tryptophan + 2-oxoglutarate <=> indole-3-pyruvate + L-glutamate [cytoplasm]. Genes: AspAT. EC 2.6.1.1
- L erythro 4 Hydroxyglutamate2 oxoglutarate aminotransferase (EHGLAT): 2-oxoglutarate + (4S)-4-hydroxy-L-glutamate => 4-hydroxy-2-oxoglutarate + L-glutamate [cytoplasm]. Genes: AspAT. EC 2.6.1.23
- 2-keto-4-methylthiobutyrate transamination (UNK6): L-tryptophan + 4-methylsulfanyl-2-oxobutanoate => indole-3-pyruvate + L-methionine [cytoplasm]. Genes: AspAT. EC 2.6.1.-
- Isoleucine transaminase (ILETA): 3-methyl-2-oxopentanoate + L-glutamate <=> L-isoleucine + 2-oxoglutarate [cytoplasm]. Genes: ADCL. EC 2.6.1.42
- Aspartate transaminase (ASPTA): L-aspartate + 2-oxoglutarate <=> oxaloacetate + L-glutamate [cytoplasm]. Genes: AspAT. EC 2.6.1.1
- Leucine transaminase (LEUTA): L-leucine + 2-oxoglutarate <=> 4-methyl-2-oxopentanoate + L-glutamate [cytoplasm]. Genes: ADCL. EC 2.6.1.42
- L-Cysteate:2-oxoglutarate aminotransferase (LCYSTAT): 2-oxoglutarate + L-cysteate <=> 3-sulfopyruvate + L-glutamate [cytoplasm]. Genes: AspAT. EC 2.6.1.1
- 4-amino-4-deoxychorismate synthase (ADCS): chorismate + L-glutamine => 4-amino-4-deoxychorismate + L-glutamate [cytoplasm]. Genes: pBAS. EC 2.6.1.85
- 5-aminopentanoate:2-oxoglutarate aminotransferase (APTNAT): 2-oxoglutarate + 5-aminopentanoate <=> 5-oxopentanoate + L-glutamate [cytoplasm]. EC 2.6.1.48
- 2-keto-4-methylthiobutyrate transamination (UNK3): 4-methylsulfanyl-2-oxobutanoate + L-glutamate => 2-oxoglutarate + L-methionine [cytoplasm]. Genes: AspAT. EC 2.6.1.57
- Valine transaminase (VALTA): L-valine + 2-oxoglutarate <=> 3-methyl-2-oxobutanoate + L-glutamate [cytoplasm]. Genes: ADCL. EC 2.6.1.42
